Organism: Bacillus velezensis FZB42. Proteins placed by automatic annotation (unreviewed entries).

Other members. Genes: RBAM_026810 (A7Z7R3), RBAM_026830 (A7Z7R5)

Pathway: acetoin degradation (ketone degradation) in Bacillus velezensis FZB42.
